Glycine and Serine Metabolism in Croceicoccus naphthovorans PQ 2
Subsystem of EMBL GEMs Croceicoccus naphthovorans PQ 2, a genome-scale metabolic model of Croceicoccus naphthovorans PQ 2. It holds 8 reactions and 7 genes.
The model file names no subsystems; reactions are grouped by the subsystem or pathway that their identifiers have in BiGG, VMH, KEGG or MetaCyc, so a group may be only a fragment of its pathway.

1. D-serine dehydrogenase
   NADP+ + D-Serine <-> 2-Aminomalonate semialdehyde + H+ + NADPH  (cytosol)
   Genes: WP_047819954.1

2. L-serine dehydrogenase, EC 1.1.1.276
   NADP+ + L-Serine <-> 2-Aminomalonate semialdehyde + H+ + NADPH  (cytosol)
   Genes: WP_047819954.1

3. Phosphoglycerate dehydrogenase, EC 1.1.1.95
   3-Phospho-D-glycerate + NAD+ -> 3-Phosphohydroxypyruvate + H+ + NADH  (cytosol)
   Genes: WP_047820047.1

4. Phosphoserine transaminase, EC 2.6.1.52
   3-Phosphohydroxypyruvate + L-Glutamate -> 2-Oxoglutarate + O-Phospho-L-serine  (cytosol)
   Genes: WP_047820046.1

5. Phosphoserine phosphatase (L-serine), EC 3.1.3.3
   H2O + O-Phospho-L-serine -> Phosphate + L-Serine  (cytosol)
   Genes: WP_047820447.1 or WP_053059055.1

6. Glycine hydroxymethyltransferase, reversible, EC 2.1.2.1
   L-Serine + 5,6,7,8-Tetrahydrofolate <-> Glycine + H2O + 5,10-Methylenetetrahydrofolate  (cytosol)
   Genes: WP_047820464.1

7. Glycine C-acetyltransferase, EC 2.3.1.37
   Acetyl-CoA + Glycine <-> L-2-Amino-3-oxobutanoate + CoA  (cytosol)

8. L-serine deaminase, EC 4.3.1.19
   L-Serine -> Ammonium + Pyruvate  (cytosol)
   Genes: WP_047821745.1

Genes: WP_047819954.1, WP_047820464.1, WP_047820047.1, WP_047820046.1, WP_047820447.1, WP_053059055.1, WP_047821745.1